Organism: Pontivivens insulae. Proteins placed by automatic annotation (unreviewed entries).

Sub-pathway: protein N(6)-(lipoyl)lysine from octanoyl-[acyl-carrier-protein]
Step 1 of 2: lipoyl(octanoyl) transferase (EC 2.3.1.181). Genes: lipB (POI8812_01850, A0A2R8ABV3)
  octanoyl-[ACP] + L-lysyl-[protein] = N(6)-octanoyl-L-lysyl-[protein] + holo-[ACP] + H(+) [RHEA:17665]
Step 2 of 2: lipoyl synthase (EC 2.8.1.8). Genes: lipA (POI8812_01231, A0A2R8AA43)
  [[Fe-S] cluster scaffold protein carrying a second [4Fe-4S](2+) cluster] + N(6)-octanoyl-L-lysyl-[protein] + 2 oxidized [2Fe-2S]-[ferredoxin] + 2 S-adenosyl-L-methionine + 4 H(+) = [[Fe-S] cluster scaffold protein] + N(6)-[(R)-dihydrolipoyl]-L-lysyl-[protein] + 4 Fe(3+) + 2 hydrogen sulfide + 2 5'-deoxyadenosine + 2 L-methionine + 2 reduced [2Fe-2S]-[ferredoxin] [RHEA:16585]

Pathway: protein lipoylation via endogenous pathway (protein modification) in Pontivivens insulae.
